Organism: Neorhizobium galegae bv. orientalis str. HAMBI 540. Proteins placed by automatic annotation (unreviewed entries).

Sub-pathway: GDP-L-fucose from GDP-alpha-D-mannose
Step 2 of 2: GDP-L-fucose synthase (EC 1.1.1.271). Genes: fcl (RG540_CH11900, A0A068SM97)
  GDP-beta-L-fucose + NADP(+) = GDP-4-dehydro-alpha-D-rhamnose + NADPH + H(+) [RHEA:18885]

Pathway: GDP-L-fucose biosynthesis via de novo pathway (nucleotide-sugar biosynthesis) in Neorhizobium galegae bv. orientalis str. HAMBI 540.
